DNA damage response > homologous recombination repair (HR) > BRCC DNA-damage response complex > component NBA1
Lonicera japonica, MapMan bin assignment (PLAZA 5.0)

Identifier: 14.3.2.5
Parent bin: DNA damage response > homologous recombination repair (HR) > BRCC DNA-damage response complex

Genes assigned to this bin (2):
- Lj7C280G4
- Lju3103C0G11
